# Chromatin organisation > histone chaperone activities > histone chaperone (NRP)

Organism: Oryza sativa Kitaake
Source: MapMan bin assignment (PLAZA 5.0)

Genes assigned to this bin (2):
- OsKitaake04g154800
- OsKitaake02g219300

Identifier: 12.2.7
Parent bin: Chromatin organisation > histone chaperone activities
